Organism: Rattus norvegicus (translated from human by orthology)
Modification: sumoylation

Substrates and sites (the sources may list a subunit or partner of the modifying enzyme):
- Pa2g4: Lys93 [SIGNOR; PMID 19946338]; Lys298 [SIGNOR; PMID 19946338]

Enzyme: Fus